Homologous recombination - Marivirga arenosa
KEGG pathway marp03440
Organism: Marivirga arenosa (Prokaryotes > Bacteria > Bacteroidota > Marivirga)
Genes are placed on KEGG's reference pathway by orthology. The organism may not use every step.
Only part of this genome's gene assignments is listed here.
Class: Genetic Information Processing > Replication and repair

[Genes]
  pnp (QYS47_27885): polyribonucleotide nucleotidyltransferase [K00962; EC 2.7.7.8]
  ruvC (QYS47_07575): crossover junction endodeoxyribonuclease RuvC [K01159; EC 3.1.21.10]
  dnaB (QYS47_22820): replicative DNA helicase [K02314; EC 5.6.2.3]
  dnaG (QYS47_23060): DNA primase [K02316; EC 2.7.7.101]
  polA (QYS47_07580): DNA polymerase I [K02335; EC 2.7.7.7]
  dnaE (QYS47_20290): DNA polymerase III subunit alpha [K02337; EC 2.7.7.7]
  dnaE (QYS47_30505): DNA polymerase III subunit alpha [K02337; EC 2.7.7.7]
  dnaN (QYS47_19410): DNA polymerase III subunit beta [K02338; EC 2.7.7.7]
  holA (QYS47_32095): DNA polymerase III subunit delta [K02340; EC 2.7.7.7]
  QYS47_33430: exonuclease domain-containing protein [K02342; EC 2.7.7.7]
  dnaX (QYS47_20380): DNA polymerase III subunit gamma/tau [K02343; EC 2.7.7.7]
  ssb (QYS47_10775): single-strand DNA-binding protein [K03111]
  ruvB (QYS47_20260): holliday junction DNA helicase RuvB [K03551; EC 5.6.2.4]
  recA (QYS47_05120): recombination protein RecA [K03553]
  recO (QYS47_28805): DNA repair protein RecO (recombination protein O) [K03584]
  recN (QYS47_22595): DNA repair protein RecN (Recombination protein N) [K03631]
  recG (QYS47_15270): ATP-dependent DNA helicase RecG [K03655; EC 5.6.2.4]
  priA (QYS47_31455): primosomal protein N' (replication factor Y) (superfamily II helicase) [K04066; EC 5.6.2.4]
  recJ (QYS47_19305): single-stranded-DNA-specific exonuclease [K07462; EC 3.1.-.-]
